EMBL GEMs Silicibacter lacuscaerulensis ITI 1157: Histidine metabolism
Organism: Silicibacter lacuscaerulensis ITI 1157
16 reactions and 20 genes.
The model file names no subsystems; reactions are grouped by the subsystem or pathway that their identifiers have in BiGG, VMH, KEGG or MetaCyc, so a group may be only a fragment of its pathway.

1. Phosphoribosylpyrophosphate synthetase (PRPPS), EC 2.7.6.1
   ATP + Alpha-D-Ribose 5-phosphate <=> AMP + H+ + 5-Phospho-alpha-D-ribose 1-diphosphate  (cytosol)
   Genes: WP_040633774.1

2. ATP phosphoribosyltransferase (ATPPRT), EC 2.4.2.17
   ATP + 5-Phospho-alpha-D-ribose 1-diphosphate => Diphosphate + 1-(5-Phosphoribosyl)-ATP  (cytosol)
   Genes: WP_005981058.1

3. Phosphoribosyl-ATP pyrophosphatase (PRATPP), EC 3.6.1.31
   H2O + 1-(5-Phosphoribosyl)-ATP => H+ + Diphosphate + 1-(5-Phosphoribosyl)-AMP  (cytosol)
   Genes: WP_005977452.1 or WP_005982996.1

4. Phosphoribosyl-AMP cyclohydrolase (PRAMPC), EC 3.5.4.19
   H2O + 1-(5-Phosphoribosyl)-AMP => 1-(5-Phosphoribosyl)-5-[(5-phosphoribosylamino)methylideneamino]imidazole-4-carboxamide  (cytosol)
   Genes: WP_005977452.1 or WP_005982996.1

5. 1-(5-phosphoribosyl)-5-[(5-phosphoribosylamino)methylideneamino)imidazole-4-carboxamide isomerase (PRMICI), EC 5.3.1.16
   1-(5-Phosphoribosyl)-5-[(5-phosphoribosylamino)methylideneamino]imidazole-4-carboxamide <=> 5-[(5-phospho-1-deoxyribulos-1-ylamino)methylideneamino]-1-(5-phosphoribosyl)imidazole-4-carboxamide  (cytosol)
   Genes: WP_005977444.1 or WP_040633916.1

6. Imidazole-glycerol-3-phosphate synthase (IG3PS), EC 4.1.3.-
   L-Glutamine + 5-[(5-phospho-1-deoxyribulos-1-ylamino)methylideneamino]-1-(5-phosphoribosyl)imidazole-4-carboxamide => 5-Amino-1-(5-Phospho-D-ribosyl)imidazole-4-carboxamide + D-erythro-1-(Imidazol-4-yl)glycerol 3-phosphate + L-Glutamate + H+  (cytosol)
   Genes: WP_005977440.1 and WP_005977450.1

7. Imidazoleglycerol-phosphate dehydratase (IGPDH), EC 4.2.1.19
   D-erythro-1-(Imidazol-4-yl)glycerol 3-phosphate => H2O + 3-(Imidazol-4-yl)-2-oxopropyl phosphate  (cytosol)
   Genes: WP_005977438.1

8. Histidinol-phosphate transaminase (HSTPT), EC 2.6.1.9
   L-Glutamate + 3-(Imidazol-4-yl)-2-oxopropyl phosphate => 2-Oxoglutarate + L-Histidinol phosphate  (cytosol)
   Genes: WP_005977707.1 or WP_005981487.1

9. Histidinol-phosphatase (HISTP), EC 3.1.3.15
   H2O + L-Histidinol phosphate => L-Histidinol + Phosphate  (cytosol)
   Genes: WP_005981665.1

10. Histidinol dehydrogenase (HISTD), EC 1.1.1.23
   H2O + L-Histidinol + 2 NAD+ => 3 H+ + L-Histidine + 2 NADH  (cytosol)
   Genes: WP_005978452.1 or WP_005981095.1 or WP_005981179.1

11. Histidase r (HISDr), EC 4.3.1.3
   L-Histidine => Ammonium + Urocanate  (cytosol)
   Genes: WP_005980332.1

12. Urocanase (URCN), EC 4.2.1.49
   H2O + Urocanate => 4-Imidazolone-5-propanoate  (cytosol)
   Genes: WP_005980334.1

13. Imidazolonepropionase (IZPN), EC 3.5.2.7
   H2O + 4-Imidazolone-5-propanoate => H+ + N-Formimidoyl-L-glutamate  (cytosol)
   Genes: WP_005980331.1

14. Formimidoylglutamase (FGLU), EC 3.5.3.8
   H+ + H2O + N-Formimidoyl-L-glutamate => L-Glutamate + Formamide  (cytosol)

15. FORGLUIH, EC 3.5.3.13
   2 H+ + H2O + N-Formimidoyl-L-glutamate => Ammonia + N-Formyl-L-glutamate  (cytosol)
   Genes: WP_005980330.1

16. N-Formyl-L-glutamate amidohydrolase (NFORGLUAH), EC 3.5.1.68
   H2O + N-Formyl-L-glutamate => Formate + L-Glutamate + 2 H+  (cytosol)
   Genes: WP_005980333.1